EMBL GEMs Salegentibacter echinorum DSM 24579: Reactions with no subsystem
Organism: Salegentibacter echinorum DSM 24579
19 reactions and 13 genes.

reaction | equation | compartment | EC | gene rule | PMID
ASR2: Arsenate reductase (thioredoxin) | Arsenate + Reduced thioredoxin → Arsenite + H2O + Oxidized thioredoxin | cytosol | 1.20.4.4 | WP_072881010.1 | -
CYSS2 | O-Acetyl-L-serine + Thiosulfate → Acetate + S-Sulfo-L-cysteine | cytosol | 2.5.1.47 | WP_072879803.1 | -
CYSTAi: Cysteine transaminase irreversible | L-Glutamate + Mercaptopyruvate → 2-Oxoglutarate + L-Cysteine | cytosol | 2.6.1.3 | - | -
Growth: Biomass reaction | 0.000215957 10-Formyltetrahydrofolate + 0.497466 L-Alanine + 0.000215957 S-Adenosyl-L-methionine + 0.286451 L-Arginine + 0.233442 L-Asparagine + 0.233442 L-Aspartate + 52.4155 ATP + 0.00504062 Calcium + 0.00504062 Chloride + 0.000557809 CoA + 9.68419e-05 Co2+ + 0.129292 CTP + 0.000686609 Cu2+ + 0.0886878 L-Cysteine + 0.0253397 DATP + 0.0261638 DCTP + 0.0261638 DGTP + 0.0253397 DTTP + 0.000215957 FAD + 0.00650293 Fe2+ + 0.00756142 Fe3+ + 0.254849 L-Glutamine + 0.254849 L-Glutamate + 0.59329 Glycine + 0.208303 GTP + 47.0666 H2O + 0.0917461 L-Histidine + 0.281354 L-Isoleucine + 0.189029 Potassium + 0.436303 L-Leucine + 0.332324 L-Lysine + 0.148832 L-Methionine + 0.00840103 Magnesium + 0.000215957 5,10-Methylenetetrahydrofolate + 0.000669178 Mn2+ + 9.68419e-05 Menaquinol 8 + 0.00177318 NAD+ + 0.000432883 NADP+ + 0.179414 L-Phenylalanine + 0.214074 L-Proline + 0.000215957 Pyridoxal 5'-phosphate + 0.000215957 Riboflavin + 0.208977 L-Serine + 0.004201 Sulfate + 0.000215957 5,6,7,8-Tetrahydrofolate + 0.000215957 Thiamine diphosphate + 0.245675 L-Threonine + 0.0550478 L-Tryptophan + 0.133541 L-Tyrosine + 0.0968419 Undecaprenyl-diphospho-N-acetylmuramoyl-(N-acetylglucosamine)-L-ala-D-glu-meso-2,6-diaminopimeloyl-D-ala-D-ala + 0.139553 UTP + 0.409798 L-Valine + 0.000330231 Zinc → 52.2462 ADP + 52.2462 H+ + 52.242 Phosphate + 0.749462 Diphosphate | cytosol | - | - | -
ECOAH5_2: 3 hydroxyacyl CoA dehydratase  3 hydroxydodecanoyl CoA | (S)-3-Hydroxydodecanoyl-CoA ⇌ H2O + Trans Dodec 2 enoyl CoA | cytosol | - | - | -
FLDO: NAD(P)H-flavin oxidoreductase | Reduced FMN + NADP+ → FMN + H+ + NADPH | cytosol | 1.5.1.39 | WP_072880808.1 | -
HACD1_2: 3 hydroxyacyl CoA dehydrogenase  acetoacetyl CoA | Acetoacetyl-CoA + H+ + NADH ⇌ NAD+ + S 3 Hydroxybutyryl CoA | cytosol | - | WP_072876352.1 or WP_072878005.1 | -
ECOAH1_2: 3 hydroxyacyl CoA dehydratase  3 hydroxybutanoyl CoA | S 3 Hydroxybutyryl CoA ⇌ Crotonoyl-CoA + H2O | cytosol | - | - | -
HHDDI_1: 2-hydroxyhepta-2,4-diene-1,7-dioate isomerase | 2-Hydroxyhepta-2-4-dienedioate ⇌ 2-Oxohept-3-ene-1,7-dioate | cytosol | - | - | -
HMGCOASi: Hydroxymethylglutaryl CoA synthase (ir) | Acetoacetyl-CoA + Acetyl-CoA + H2O → CoA + H+ + Hydroxymethylglutaryl CoA | cytosol | 2.3.3.10 | - | -
HMGCOARi: Hydroxymethylglutaryl CoA reductase (ir) | 2 H+ + 2 NADPH + Hydroxymethylglutaryl CoA → CoA + 2 NADP+ + R Mevalonate | cytosol | 1.1.1.34 | WP_072877510.1 | -
ICH: IMP cyclohydrolase | 5-Formamido-1-(5-phospho-D-ribosyl)imidazole-4-carboxamide → H2O + IMP | cytosol | 3.5.4.10 | WP_072877542.1 | -
KARA1i: Acetohydroxy acid isomeroreductase | (S)-2-Acetolactate + H+ + NADPH → (R)-2,3-Dihydroxy-3-methylbutanoate + NADP+ | cytosol | 1.1.1.86 | WP_072877893.1 | -
NCTPPRT: Nicotinate phosphoribosyltransferase | Nicotinate D-ribonucleotide + Diphosphate ⇌ H+ + Nicotinate + 5-Phospho-alpha-D-ribose 1-diphosphate | cytosol | - | WP_072877080.1 | -
PGK_1: Phosphoglycerate kinase | 3-Phospho-D-glyceroyl phosphate + ADP ⇌ 3-Phospho-D-glycerate + ATP | cytosol | - | WP_072877165.1 | -
PGM_1: Phosphoglycerate mutase | 3-Phospho-D-glycerate ⇌ D-Glycerate 2-phosphate | cytosol | 5.4.2.12 | WP_072881454.1 | -
CYSTGL_1: Cystathionine g lyase | H2O + L Cystathionine → 2-Oxobutanoate + L-Cysteine + Ammonium | cytosol | - | WP_072881645.1 | -
CYSTL_1: Cystathionine b lyase | H2O + L Cystathionine → L-Homocysteine + Ammonium + Pyruvate | cytosol | - | WP_072876737.1 | -
CYSTS_2: Cystathionine b synthase | L-Homocysteine + L-Serine → H2O + L Cystathionine | cytosol | - | - | -